Protoporphyrin-IX biosynthesis in Streptomyces kasugaensis

Class: Porphyrin-containing compound metabolism. Proteins placed by automatic annotation (unreviewed entries).

Sub-pathway: 5-aminolevulinate from L-glutamyl-tRNA(Glu)
Step 1 of 2: glutamyl-tRNA reductase (EC 1.2.1.70). Genes: hemA (EYS09_18360, A0A4Q9HUT3)
  (S)-4-amino-5-oxopentanoate + tRNA(Glu) + NADP(+) = L-glutamyl-tRNA(Glu) + NADPH + H(+) [RHEA:12344]
Step 2 of 2: glutamate-1-semialdehyde 2,1-aminomutase (EC 5.4.3.8). Genes: hemL (EYS09_23000, A0A4Q9HR14)
  (S)-4-amino-5-oxopentanoate = 5-aminolevulinate [RHEA:14265]

Sub-pathway: coproporphyrinogen-III from 5-aminolevulinate
Step 1 of 4: porphobilinogen synthase (EC 4.2.1.24). Genes: hemB (EYS09_18345, A0A4V2JIE6)
  2 5-aminolevulinate = porphobilinogen + 2 H2O + H(+) [RHEA:24064]
Step 4 of 4: uroporphyrinogen decarboxylase (EC 4.1.1.37). Genes: hemE (EYS09_01510, A0A4V2JJ71)
  uroporphyrinogen III + 4 H(+) = coproporphyrinogen III + 4 CO2 [RHEA:19865]
